One subsystem of AGORA2 Brachyspira aalborgi PC2777IV, a genome-scale metabolic model of Brachyspira aalborgi PC2777IV, version 2.01: 12 reactions and 12 genes.

reaction | equation | compartment | EC | gene rule | PMID
D-Fructose 1-Phosphate D-Glyceraldehyde-3-Phosphate-Lyase | D-Fructose 1-phosphate <=> Dihydroxyacetone phosphate + D-Glyceraldehyde | cytosol | 4.1.2.13 | Brachyspira_aalborgi_PC2777IV__.RAST.CDS.2536 | -
L-fuculose 1-phosphate aldolase | L-Fuculose 1-phosphate <=> Dihydroxyacetone phosphate + (S)-lactaldehyde | cytosol | 4.1.2.17 | Brachyspira_aalborgi_PC2777IV__.RAST.CDS.2525 | -
L-fucose isomerase | L-fucose <=> L-fuculose | cytosol | 5.3.1.25 | Brachyspira_aalborgi_PC2777IV__.RAST.CDS.2520 | -
Hexokinase (D-Mannose:ATP) | ATP + D-Mannose => ADP + H+ + D-Mannose 6-phosphate | cytosol | 2.7.1.1, 2.7.1.7 | - | -
Mannose-6-Phosphate Isomerase | D-Mannose 6-phosphate <=> D-Fructose 6-phosphate | cytosol | 5.3.1.8 | Brachyspira_aalborgi_PC2777IV__.RAST.CDS.2083 or Brachyspira_aalborgi_PC2777IV__.RAST.CDS.192 | -
Phosphomannomutase | D-Mannose 1-phosphate <=> D-Mannose 6-phosphate | cytosol | 5.4.2.8 | Brachyspira_aalborgi_PC2777IV__.RAST.CDS.409 | -
Hexokinase (D-Fructose:ATP) | ATP + D-Fructose => ADP + D-Fructose 6-phosphate + H+ | cytosol | 2.7.1.1, 2.7.1.4 | Brachyspira_aalborgi_PC2777IV__.RAST.CDS.201 | -
Mannose-1-Phosphate Guanylyltransferase (GDP) | GDP + H+ + D-Mannose 1-phosphate => GDP-alpha-D-mannose(2-) + phosphate | cytosol | 2.7.7.22 | Brachyspira_aalborgi_PC2777IV__.RAST.CDS.1311 | -
GDP-D-Mannose Dehydratase | GDP-alpha-D-mannose(2-) => GDP-4-dehydro-6-deoxy-alpha-D-mannose(2-) + H2O | cytosol | 4.2.1.47 | Brachyspira_aalborgi_PC2777IV__.RAST.CDS.738 | -
GDP-L-Fucose Synthase | GDP-4-dehydro-6-deoxy-alpha-D-mannose(2-) + H+ + NADPH => GDP-L-fucose(2-) + NADP+ | cytosol | 1.1.1.271 | Brachyspira_aalborgi_PC2777IV__.RAST.CDS.739 | -
Alpha-galactosidase (EC 3.2.1.22) | H2O + mannotriose (beta-1,4) <=> D-Galactose + Melibiose | cytosol | 3.2.1.22 | Brachyspira_aalborgi_PC2777IV__.RAST.CDS.2259 | -
rhamnulokinase | ATP + L-Rhamnulose => ADP + H+ + L-Rhamnulose 1-phosphate | cytosol | 2.7.1.5 | Brachyspira_aalborgi_PC2777IV__.RAST.CDS.2524 | -

Subsystem: Fructose and mannose metabolism